A KEGG organism pathway
Organism: Desulfitobacterium elongatum NIT-TF6
Genes are placed on KEGG's reference pathway by orthology. The organism may not use every step.
Only part of this genome's gene assignments is listed here.

Reactions
  Pyruvate => (S)-2-Acetolactate. (S)-2-Acetolactate + CO2 <=> 2 Pyruvate (R00226, EC 2.2.1.6). Catalysed by acetolactate synthase I/II/III large subunit: ilvB_2 (DESULF6_30230); acetolactate synthase I/III small subunit: ilvN_1 (DESULF6_14380), ilvN_2 (DESULF6_30220).

Name of this pathway: Pantothenate and CoA biosynthesis - Desulfitobacterium elongatum NIT-TF6
KEGG pathway delo00770
Class: Metabolism > Metabolism of cofactors and vitamins
